Organism: Sulfidibacter corallicola M133, genome GCF_017498545.1 (Acidobacteriota); 9 of 10 orthologous groups of one pathway present.

- AcoB, Pyruvate/2-oxoglutarate/acetoin dehydrogenase complex, dehydrogenase (E1) component, beta subunit (COG0022; EC 1.2.4.1): J3U87_RS13510 (WP_237383574.1, 343 aa), J3U87_RS14055 (WP_237383682.1, 361 aa), J3U87_RS14405 (WP_237383750.1, 332 aa), J3U87_RS15380 (WP_237383939.1, 747 aa)
  N(6)-[(R)-lipoyl]-L-lysyl-[protein] + pyruvate + H(+) = N(6)-[(R)-S(8)-acetyldihydrolipoyl]-L-lysyl-[protein] + CO2
- AceF, Pyruvate/2-oxoglutarate dehydrogenase complex, dihydrolipoamide acyltransferase (E2) component (COG0508; EC 2.3.1.12): J3U87_RS01625 (WP_237381277.1, 419 aa), J3U87_RS12135 (WP_237383303.1, 552 aa), J3U87_RS14410 (WP_237383751.1, 406 aa)
  N(6)-[(R)-dihydrolipoyl]-L-lysyl-[protein] + acetyl-CoA = N(6)-[(R)-S(8)-acetyldihydrolipoyl]-L-lysyl-[protein] + CoA
- PorA, Pyruvate:ferredoxin oxidoreductase or related 2-oxoacid:ferredoxin oxidoreductase, alpha subunit (COG0674; EC 1.2.7.1): J3U87_RS11515 (WP_237383183.1, 616 aa)
  2 oxidized [2Fe-2S]-[ferredoxin] + pyruvate + CoA = 2 reduced [2Fe-2S]-[ferredoxin] + acetyl-CoA + CO2 + H(+)
- PorB, Pyruvate:ferredoxin oxidoreductase or related 2-oxoacid:ferredoxin oxidoreductase, beta subunit (COG1013; EC 1.2.7.1): J3U87_RS11520 (WP_237383184.1, 337 aa)
  2 oxidized [2Fe-2S]-[ferredoxin] + pyruvate + CoA = 2 reduced [2Fe-2S]-[ferredoxin] + acetyl-CoA + CO2 + H(+)
- PorG, Pyruvate:ferredoxin oxidoreductase or related 2-oxoacid:ferredoxin oxidoreductase, gamma subunit (COG1014; EC 1.2.7.1): J3U87_RS11515 (WP_237383183.1, 616 aa)
  2 oxidized [2Fe-2S]-[ferredoxin] + pyruvate + CoA = 2 reduced [2Fe-2S]-[ferredoxin] + acetyl-CoA + CO2 + H(+)
- AcoA, TPP-dependent pyruvate or acetoin dehydrogenase subunit alpha (COG1071; EC 1.2.4.1): J3U87_RS13515 (WP_237383575.1, 323 aa), J3U87_RS14050 (WP_237383681.1, 321 aa), J3U87_RS14400 (WP_237383749.1, 328 aa), J3U87_RS15380 (WP_237383939.1, 747 aa)
  N(6)-[(R)-lipoyl]-L-lysyl-[protein] + pyruvate + H(+) = N(6)-[(R)-S(8)-acetyldihydrolipoyl]-L-lysyl-[protein] + CO2
- PorD, Pyruvate:ferredoxin oxidoreductase or related 2-oxoacid:ferredoxin oxidoreductase, delta subunit (COG1144; EC 1.2.7.1): J3U87_RS08285 (WP_237382570.1, 314 aa), J3U87_RS18165 (WP_237377200.1, 217 aa)
  2 oxidized [2Fe-2S]-[ferredoxin] + pyruvate + CoA = 2 reduced [2Fe-2S]-[ferredoxin] + acetyl-CoA + CO2 + H(+)
- AceE, Pyruvate dehydrogenase complex, dehydrogenase (E1) component (COG2609; EC 1.2.4.1): J3U87_RS33440 (WP_237380322.1, 888 aa)
  N(6)-[(R)-lipoyl]-L-lysyl-[protein] + pyruvate + H(+) = N(6)-[(R)-S(8)-acetyldihydrolipoyl]-L-lysyl-[protein] + CO2
- PDC1, TPP-dependent 2-oxoacid decarboxylase, includes indolepyruvate decarboxylase (COG3961; EC 4.1.1.1): J3U87_RS25305 (WP_237378573.1, 544 aa)
  a 2-oxocarboxylate + H(+) = an aldehyde + CO2
Not found in this genome: PflD (COG1882)

Pathway or system: Pyruvate oxidation.
